Pathway: Propanoate metabolism - Helicobacter pylori 26695
KEGG pathway hpy00640
Organism: Helicobacter pylori 26695 (Prokaryotes > Bacteria > Campylobacterota > Helicobacter)
Projected from a reference pathway through KEGG orthologs, so not all of it need apply to this organism.
Class: Metabolism > Carbohydrate metabolism

Reactions
- (Z)-But-2-ene-1,2,3-tricarboxylate <=> (2S,3R)-3-Hydroxybutane-1,2,3-tricarboxylate. (2S,3R)-3-Hydroxybutane-1,2,3-tricarboxylate <=> (Z)-But-2-ene-1,2,3-tricarboxylate + H2O (R04425, EC 4.2.1.99). Catalysed by aconitate hydratase 2 / 2-methylisocitrate dehydratase: HP_0779.
- Propanoyl-CoA <=> Propionyladenylate. Propionyladenylate + CoA <=> AMP + Propanoyl-CoA (R00926, EC 6.2.1.1). Catalysed by acetyl-CoA synthetase: HP_1045.
- Propionyladenylate <=> Propanoate. ATP + Propanoate <=> Diphosphate + Propionyladenylate (R01354, EC 6.2.1.1). Catalysed by acetyl-CoA synthetase: HP_1045.
- Propanoyl-CoA => 2-Oxobutanoate. 2 Oxidized ferredoxin + 2-Oxobutanoate + CoA <=> 2 Reduced ferredoxin + Propanoyl-CoA + CO2 + 2 H+ (R01199, EC 1.2.7.1). Catalysed by pyruvate ferredoxin oxidoreductase alpha subunit: HP_1110; pyruvate ferredoxin oxidoreductase beta subunit: HP_1111; pyruvate ferredoxin oxidoreductase delta subunit: HP_1109; pyruvate ferredoxin oxidoreductase gamma subunit: HP_1108.
- Acetyl-CoA => Malonyl-CoA. ATP + Acetyl-CoA + HCO3- <=> ADP + Orthophosphate + Malonyl-CoA (R00742, EC 6.4.1.2). Catalysed by acetyl-CoA carboxylase, biotin carboxylase subunit: HP_0370; acetyl-CoA carboxylase carboxyl transferase subunit alpha: HP_0557; acetyl-CoA carboxylase carboxyl transferase subunit beta: HP_0950; acetyl-CoA carboxylase biotin carboxyl carrier protein: HP_0371.
